A KEGG organism pathway
Organism: Yersinia ruckeri YRB (Prokaryotes > Bacteria > Enterobacteria > Yersinia)
Projected from a reference pathway through KEGG orthologs, so not all of it need apply to this organism.

Genes:
  wecA (BD65_1778): undecaprenyl-phosphate alpha-N-acetylglucosaminyl 1-phosphatetransferase [K02851; EC 2.7.8.33, 2.7.8.35]
  BD65_1767: glycosyltransferase, WecB/TagA/CpsF family protein [K02852; EC 2.4.1.180]
  BD65_1769: 4-alpha-L-fucosyltransferase glycosyl transferase group 56 family protein [K12582; EC 2.4.1.325]
  cysE (BD65_1903): serine O-acetyltransferase [K00640; EC 2.3.1.30]

This pathway is Exopolysaccharide biosynthesis - Yersinia ruckeri YRB.
KEGG pathway yru00543
Class: Metabolism > Glycan biosynthesis and metabolism
